Tetrahydrofolylpolyglutamate biosynthesis in Aspergillus uvarum CBS 121591

Class: Cofactor biosynthesis. Proteins placed by automatic annotation (unreviewed entries).

Member: tetrahydrofolate synthase (EC 6.3.2.17). Genes: BO82DRAFT_379142 (A0A319BWS0), BO82DRAFT_317368 (A0A319C007), BO82DRAFT_435937 (A0A319C0G1)
  (6S)-5,6,7,8-tetrahydrofolyl-(gamma-L-Glu)(n) + L-glutamate + ATP = (6S)-5,6,7,8-tetrahydrofolyl-(gamma-L-Glu)(n+1) + ADP + phosphate + H(+) [RHEA:10580]
Member: dihydrofolate synthase (EC 6.3.2.12). Genes: BO82DRAFT_352860 (A0A319CGN9)
  7,8-dihydropteroate + L-glutamate + ATP = 7,8-dihydrofolate + ADP + phosphate + H(+) [RHEA:23584]
